Selenocysteinyl-tRNA(Sec) biosynthesis in Peptacetobacter hiranonis DSM 13275

Class: Aminoacyl-tRNA biosynthesis. Proteins placed by automatic annotation (unreviewed entries).

Sub-pathway: L-seryl-tRNA(Sec) from L-serine and tRNA(Sec)
Step 1 of 1: serine--tRNA ligase (EC 6.1.1.11). Genes: serS (CLOHIR_02081, B6G1S3)
  tRNA(Ser) + L-serine + ATP = L-seryl-tRNA(Ser) + AMP + diphosphate + H(+) [RHEA:12292]
  tRNA(Sec) + L-serine + ATP = L-seryl-tRNA(Sec) + AMP + diphosphate + H(+) [RHEA:42580]

Sub-pathway: selenocysteinyl-tRNA(Sec) from L-seryl-tRNA(Sec) (bacterial route)
Step 1 of 1: L-seryl-tRNA(Sec) selenium transferase (EC 2.9.1.1). Genes: selA (CLOHIR_02021, B6G1L4)
  L-seryl-tRNA(Sec) + selenophosphate + H(+) = L-selenocysteinyl-tRNA(Sec) + phosphate [RHEA:22728]
